XMP biosynthesis via de novo pathway in Filobasidium floriforme

Class: Purine metabolism. Proteins placed by automatic annotation (unreviewed entries).

Sub-pathway: XMP from IMP
Step 1 of 1: IMP dehydrogenase (EC 1.1.1.205). Genes: FFLO_04102 (A0A8K0JJF4)
  IMP + NAD(+) + H2O = XMP + NADH + H(+) [RHEA:11708]
